# Bifidobacterium sp. ESL0798

Carbohydrate-active enzymes of this genome, by CAZy family (locus or protein name [GenBank protein]).
Taxonomy ID: 2983235
Lineage: cellular organisms; Bacteria; Bacillati; Actinomycetota; Actinomycetes; Bifidobacteriales; Bifidobacteriaceae; Bifidobacterium; unclassified Bifidobacterium
Glycoside Hydrolases (GH) in 24 proteins; GlycosylTransferases (GT) in 19 proteins; Carbohydrate Esterases (CE) in 2 proteins; Carbohydrate-Binding Modules (CBM) in 2 proteins

GH2
  OZX74_00365 (fragment) [WEV74068.1]
  OZX74_03340 [WEV74569.1]
  OZX74_00360 (fragment) [WEV74067.1]
GH3
  OZX74_00375 [WEV74069.1]
  OZX74_07105 [WEV73669.1]
  OZX74_03930 [WEV74676.1]
  OZX74_07525 [WEV73738.1]
GH13
  OZX74_05045 (fragment) [WEV73326.1]
  OZX74_08555 [WEV73912.1]
  OZX74_05040 (fragment) [WEV73325.1]
GH25+CBM13+CBM13
  OZX74_08345 [WEV74934.1]
GH30
  OZX74_07115 [WEV73671.1]
GH31
  OZX74_08590 [WEV73918.1]
  OZX74_08595 (fragment) [WEV73919.1]
  OZX74_08570 [WEV73915.1]
GH32
  OZX74_08540 [WEV73909.1]
  OZX74_08435 [WEV73891.1]
GH36
  OZX74_01820 [WEV74317.1]
GH38
  OZX74_08155 [WEV73846.1]
GH42
  OZX74_07110 [WEV73670.1]
GH43
  OZX74_03920 [WEV74674.1]
GH51
  OZX74_08140 [WEV73844.1]
GH65
  OZX74_00835 [WEV74144.1]
GH115
  OZX74_08150 [WEV73845.1]
GT2
  OZX74_01320 (fragment) [WEV74233.1]
  OZX74_08335 (fragment) [WEV73875.1]
  OZX74_08395 [WEV73885.1]
  OZX74_05310 [WEV73371.1]
  OZX74_02760 [WEV74475.1]
  OZX74_01315 (fragment) [WEV74232.1]
  OZX74_08310 [WEV73870.1]
  OZX74_08295 [WEV73868.1]
  OZX74_02770 [WEV74477.1]
GT4
  OZX74_08315 [WEV73871.1]
  OZX74_01605 (fragment) [WEV74280.1]
  OZX74_05690 [WEV73434.1]
  OZX74_04325 (GlgA) [WEV74748.1]
GT20
  OZX74_00490 [WEV74089.1]
GT28
  OZX74_06420 [WEV73554.1]
GT51
  OZX74_07405 [WEV73718.1]
  OZX74_01775 [WEV74310.1]
GT111
  OZX74_01580 [WEV74276.1]
GTnc
  OZX74_03575 [WEV74611.1]
CE4
  OZX74_04170 [WEV74718.1]
  OZX74_01700 [WEV74297.1]
CBM50
  OZX74_06480 [WEV73561.1]